A KEGG organism pathway
Organism: Plasmodium falciparum 3D7 (Eukaryotes > Protists > Alveolates > Apicomplexans)
The steps and any description are KEGG's general ones. This genome's genes are matched to them by orthology.

[Reaction sequence 1]
1. alpha-D-Glucose => alpha-D-Glucose 6-phosphate. ATP + alpha-D-Glucose <=> ADP + alpha-D-Glucose 6-phosphate (R01786, EC 2.7.1.1). Catalysed by hexokinase: PF3D7_0624000.
2. alpha-D-Glucose 6-phosphate <=> D-Glucose 1-phosphate. D-Glucose 1-phosphate <=> alpha-D-Glucose 6-phosphate (R00959, EC 5.4.2.2). Catalysed by phosphoglucomutase: PF3D7_1012500.
3. D-Glucose 1-phosphate <=> UDP-glucose. UTP + D-Glucose 1-phosphate <=> Diphosphate + UDP-glucose (R00289, EC 2.7.7.64). Catalysed by UDP-sugar pyrophosphorylase: PF3D7_0517500.

[Reaction sequence 2]
1. D-Mannose => D-Mannose 6-phosphate. ATP + D-Mannose <=> ADP + D-Mannose 6-phosphate (R01326, EC 2.7.1.1). Catalysed by hexokinase: PF3D7_0624000.
2. D-Mannose 6-phosphate <=> D-Mannose 1-phosphate (R01818, EC 5.4.2.8). Catalysed by phosphomannomutase: PF3D7_1017400.
3. D-Mannose 1-phosphate <=> GDP-mannose. GTP + D-Mannose 1-phosphate <=> Diphosphate + GDP-mannose (R00885, EC 2.7.7.13). Catalysed by mannose-1-phosphate guanylyltransferase: PF3D7_1420900.

[Reaction sequence 3 (genes listed for only part of it)]
1. D-Fructose 6-phosphate => D-Glucosamine 6-phosphate. L-Glutamine + D-Fructose 6-phosphate <=> L-Glutamate + D-Glucosamine 6-phosphate (R00768, EC 2.6.1.16). Catalysed by glutamine---fructose-6-phosphate transaminase (isomerizing): PF3D7_1025100.
2. D-Glucosamine 6-phosphate => N-Acetyl-D-glucosamine 6-phosphate. Reaction R02058. No gene is listed for this step.
3. N-Acetyl-D-glucosamine 6-phosphate <=> N-Acetyl-alpha-D-glucosamine 1-phosphate (R08193, EC 5.4.2.3). Catalysed by phosphoacetylglucosamine mutase: PF3D7_1130000.
4. N-Acetyl-alpha-D-glucosamine 1-phosphate => UDP-N-acetyl-alpha-D-glucosamine. UTP + N-Acetyl-alpha-D-glucosamine 1-phosphate <=> Diphosphate + UDP-N-acetyl-alpha-D-glucosamine (R00416, EC 2.7.7.23). Catalysed by UDP-N-acetylglucosamine/UDP-N-acetylgalactosamine diphosphorylase: PF3D7_1343600.

[Further reactions]
  N-Acetyl-alpha-D-galactosamine 1-phosphate <=> UDP-N-acetyl-D-galactosamine. UTP + N-Acetyl-alpha-D-galactosamine 1-phosphate <=> Diphosphate + UDP-N-acetyl-D-galactosamine (R10183, EC 2.7.7.83). Catalysed by UDP-N-acetylglucosamine/UDP-N-acetylgalactosamine diphosphorylase: PF3D7_1343600.
  beta-L-Arabinose 1-phosphate <=> UDP-L-arabinose. UTP + beta-L-Arabinose 1-phosphate <=> Diphosphate + UDP-L-arabinose (R03077, EC 2.7.7.64). Catalysed by UDP-sugar pyrophosphorylase: PF3D7_0517500.
  D-Glucuronate 1-phosphate <=> UDP-glucuronate. UTP + D-Glucuronate 1-phosphate <=> Diphosphate + UDP-glucuronate (R01381, EC 2.7.7.64). Catalysed by UDP-sugar pyrophosphorylase: PF3D7_0517500.
  Chitin => N-Acetyl-D-glucosamine. Chitin + H2O <=> N-Acetyl-D-glucosamine + Chitin (R01206, EC 3.2.1.14). Catalysed by chitinase: PF3D7_1252200.
  D-Glucosamine => D-Glucosamine 6-phosphate. ATP + D-Glucosamine <=> ADP + D-Glucosamine 6-phosphate (R01961, EC 2.7.1.1). Catalysed by hexokinase: PF3D7_0624000.
  Chitin => Chitobiose. Chitin + H2O <=> Chitobiose + Chitin (R02334, EC 3.2.1.14). Catalysed by chitinase: PF3D7_1252200.
  alpha-D-Glucose 6-phosphate <=> beta-D-Fructose 6-phosphate (R02740, EC 5.3.1.9). Catalysed by glucose-6-phosphate isomerase: PF3D7_1436000.
  alpha-D-Glucose 6-phosphate <=> D-Fructose 6-phosphate (R13199, EC 5.3.1.9). Catalysed by glucose-6-phosphate isomerase: PF3D7_1436000.
  alpha-D-Galactose 1-phosphate <=> UDP-alpha-D-galactose. UTP + alpha-D-Galactose 1-phosphate <=> Diphosphate + UDP-alpha-D-galactose (R00502, EC 2.7.7.64). Catalysed by UDP-sugar pyrophosphorylase: PF3D7_0517500.
  GDP-L-fucose <=> GDP-4-dehydro-6-deoxy-D-mannose. GDP-L-fucose + NADP+ <=> GDP-4-dehydro-6-deoxy-D-mannose + NADPH + H+ (R05692, EC 1.1.1.271). Catalysed by GDP-L-fucose synthase: PF3D7_1014000.
  D-Fructose => D-Fructose 6-phosphate. ATP + D-Fructose <=> ADP + D-Fructose 6-phosphate (R00760, EC 2.7.1.1). Catalysed by hexokinase: PF3D7_0624000.
  alpha-D-Xylose 1-phosphate <=> UDP-D-xylose. UTP + alpha-D-Xylose 1-phosphate <=> Diphosphate + UDP-D-xylose (R01471, EC 2.7.7.64). Catalysed by UDP-sugar pyrophosphorylase: PF3D7_0517500.

[Other genes on the map]
  PF3D7_1367500: NADH-cytochrome b5 reductase, putative [K00326; EC 1.6.2.2]
  PF3D7_0813800: GDP-mannose 4,6-dehydratase [K01711; EC 4.2.1.47]

[Compounds on the reference map, across all species]
UDP-glucose; D-Glucose; UDP-N-acetyl-alpha-D-glucosamine; UDP-alpha-D-galactose; D-Fructose 6-phosphate; D-Fructose; GDP-mannose; D-Glucose 1-phosphate; CMP-N-acetylneuraminate; N-Acetyl-D-glucosamine; D-Mannose; UDP-glucuronate; D-Xylose; UDP-D-xylose; D-Glucuronate; UDP-N-acetyl-D-galactosamine; D-Arabinose; L-Arabinose; alpha-D-Glucose; N-Acetylneuraminate; D-Mannose 6-phosphate; GDP-L-fucose; D-Glucosamine; D-Galacturonate; D-Glucosamine 6-phosphate; N-Acetyl-D-glucosamine 6-phosphate; GDP-glucose; alpha-D-Galactose 1-phosphate; Chitin; ADP-glucose; CDP-glucose; UDP-D-galacturonate; D-Mannose 1-phosphate; N-Acetyl-D-mannosamine; alpha-D-Glucose 6-phosphate; Pectin; Chitosan; UDP-L-arabinose; GDP-D-mannuronate; alpha-D-Galactose; Ferricytochrome b5; Ferrocytochrome b5; L-Fucose; UDP-N-acetylmuramate; N-Acetyl-D-galactosamine; UDP-N-acetyl-D-mannosamine; CDP-4-dehydro-6-deoxy-D-glucose; GDP-4-dehydro-6-deoxy-D-mannose; UDP-apiose; Chitobiose; CDP-abequose; UDP-L-rhamnose; GDP-L-galactose; 1,4-beta-D-Xylan; Arabinan; N-Acetylmuramate; GDP-6-deoxy-D-talose; L-Fucose 1-phosphate; GDP-6-deoxy-D-mannose; N-Glycoloyl-neuraminate; CDP-3,6-dideoxy-D-glucose; CDP-3,6-dideoxy-D-mannose; CMP-N-glycoloylneuraminate; UDP-alpha-D-galactofuranose; beta-L-Arabinose 1-phosphate; 1-Phospho-alpha-D-galacturonate; UDP-4-dehydro-6-deoxy-D-glucose; N-Acetyl-D-mannosamine 6-phosphate; CDP-4-dehydro-3,6-dideoxy-D-glucose; N-Acetyl-alpha-D-glucosamine 1-phosphate; UDP-N-acetyl-2-amino-2-deoxy-D-glucuronate; UDP-2-acetamido-4-dehydro-2,6-dideoxyglucose; UDP-2-acetamido-4-amino-2,4,6-trideoxy-alpha-D-glucose; UDP-N-acetyl-3-(1-carboxyvinyl)-D-glucosamine; D-Glucuronate 1-phosphate; D-Glucosaminide; alpha-D-Glucosamine 1-phosphate; UDP-N-acetyl-D-mannosaminouronate; N-Acetylneuraminate 9-phosphate; D-Galactosamine 6-phosphate; UDP-6-sulfoquinovose; UDP-N-acetyl-D-galactosaminuronic acid; GDP-L-gulose; UDP-L-Ara4N; UDP-L-Ara4FN; UDP-L-Ara4O; Undecaprenyl phosphate alpha-L-Ara4FN; Undecaprenyl phosphate alpha-L-Ara4N; alpha-D-Arabinopyranose 1-phosphate; N-Acetylmuramic acid 6-phosphate; GDP-D-arabinopyranose; CDP-4-dehydro-3,6-dideoxy-D-glucose epimer; CDP-ascarylose; UDP-4-keto-rhamnose; N-Acetyl-alpha-D-galactosamine 1-phosphate; UDP-L-arabinofuranose; UDP-2,3-diacetamido-2,3-dideoxy-alpha-D-glucuronate; UDP-2,3-diacetamido-2,3-dideoxy-alpha-D-mannuronate; 1,6-Anhydro-N-acetyl-beta-muramate; UDP-2-acetamido-2,6-dideoxy-beta-L-arabino-hexos-4-ulose; UDP-4-amino-4,6-dideoxy-N-acetyl-beta-L-altrosamine; UDP-2,4-bis(acetamido)-2,4,6-trideoxy-beta-L-altropyranose; 2,4-Bis(acetamido)-2,4,6-trideoxy-beta-L-altropyranose; Pseudaminic acid; CMP-pseudaminic acid; UDP-N,N'-diacetylbacillosamine; UDP-2-acetamido-3-amino-2,3-dideoxy-alpha-D-glucuronate; UDP-2-acetamido-2-deoxy-alpha-D-ribo-hex-3-uluronate; N,N'-Diacetyllegionaminate; CMP-N,N'-diacetyllegionaminate; 2,4-Diacetamido-2,4,6-trideoxy-D-mannopyranose; GDP-4-amino-4,6-dideoxy-alpha-D-mannose; GDP-4-acetamido-4,6-dideoxy-alpha-D-mannose; 3-Deoxy-D-glycero-D-galacto-non-2-ulopyranosonate; N-Acetylmuramic acid alpha-1-phosphate; 3-Deoxy-D-glycero-D-galacto-non-2-ulopyranosonate 9-phosphate; CMP-3-deoxy-D-glycero-D-galacto-non-2-ulopyranosonate; alpha-D-Galactosamine 1-phosphate

Name of this pathway: Amino sugar and nucleotide sugar metabolism - Plasmodium falciparum 3D7
KEGG pathway pfa00520
Class: Metabolism > Carbohydrate metabolism

[Modules complete in this genome]
  UDP-Glc biosynthesis, Glc => UDP-Glc (M00549)
  GDP-Man biosynthesis, Man => GDP-Man (M01015)

[Related pathways]
  Glycolysis / Gluconeogenesis; Pentose and glucuronate interconversions; Fructose and mannose metabolism; Galactose metabolism; Starch and sucrose metabolism; N-Glycan biosynthesis

[References]
  Wyk P and Reeves P. Identification and sequence of the gene for abequose synthase, which confers antigenic specificity on group B salmonellae: homology with galactose epimerase. J Bacteriol 171:5687-93 (1989) PMID:2793832
  Thorson JS et al. Studies of the biosynthesis of 3,6-dideoxyhexoses: molecular cloning and characterization of the asc (ascarylose) region from Yersinia pseudotuberculosis serogroup VA. J Bacteriol 176:5483-93 (1994) PMID:8071227
  Kessler AC et al. Molecular analysis of the 3,6-dideoxyhexose pathway genes of Yersinia pseudotuberculosis serogroup IIA. J Bacteriol 175:1412-22 (1993) PMID:8444803
  Danese PN et al. Accumulation of the enterobacterial common antigen lipid II biosynthetic intermediate stimulates degP transcription in Escherichia coli. J Bacteriol 180:5875-84 (1998) PMID:9811644
  Skurnik M et al. Characterization of the O-antigen gene clusters of Yersinia pseudotuberculosis and the cryptic O-antigen gene cluster of Yersinia pestis shows that the plague bacillus is most closely related to and has evolved from Y. pseudotuberculosis serotype O:1b. Mol Microbiol 37:316-30 (2000) doi:10.1046/j.1365-2958.2000.01993.x
  Stover CK et al. Complete genome sequence of Pseudomonas aeruginosa PAO1, an opportunistic pathogen. Nature 406:959-64 (2000) doi:10.1038/35023079
  Ringenberg M et al. Redirection of sialic acid metabolism in genetically engineered Escherichia coli. Glycobiology 11:533-9 (2001) doi:10.1093/glycob/11.7.533
  McCoy AJ et al. In vitro and in vivo functional activity of Chlamydia MurA, a UDP-N-acetylglucosamine enolpyruvyl transferase involved in peptidoglycan synthesis and fosfomycin resistance. J Bacteriol 185:1218-28 (2003) doi:10.1128/JB.185.4.1218-1228.2003
  JACOBSON B and DAVIDSON EA. Biosynthesis of uronic acids by skin enzymes. I. Uridine diphosphate-D-glucuronic acid-5-epimerase. J Biol Chem 237:638-42 (1962)
  Seifert GJ. Nucleotide sugar interconversions and cell wall biosynthesis: how to bring the inside to the outside. Curr Opin Plant Biol 7:277-84 (2004) doi:10.1016/j.pbi.2004.03.004
  Uehara T and Park JT. The N-acetyl-D-glucosamine kinase of Escherichia coli and its role in murein recycling. J Bacteriol 186:7273-9 (2004) doi:10.1128/JB.186.21.7273-7279.2004
  Breazeale SD et al. A formyltransferase required for polymyxin resistance in Escherichia coli and the modification of lipid A with 4-Amino-4-deoxy-L-arabinose. Identification and function oF UDP-4-deoxy-4-formamido-L-arabinose. J Biol Chem 280:14154-67 (2005) doi:10.1074/jbc.M414265200
  Williams GJ et al. Structure and function of both domains of ArnA, a dual function decarboxylase and a formyltransferase, involved in 4-amino-4-deoxy-L-arabinose biosynthesis. J Biol Chem 280:23000-8 (2005) doi:10.1074/jbc.M501534200
  Maliekal P et al. Identification of the sequence encoding N-acetylneuraminate-9-phosphate phosphatase. Glycobiology 16:165-72 (2006) doi:10.1093/glycob/cwj050
  Campbell CT and Yarema KJ. Large-scale approaches for glycobiology. Genome Biol 6:236 (2005) doi:10.1186/gb-2005-6-11-236
  Uehara T et al. MurQ Etherase is required by Escherichia coli in order to metabolize anhydro-N-acetylmuramic acid obtained either from the environment or from its own cell wall. J Bacteriol 188:1660-2 (2006) doi:10.1128/JB.188.4.1660-1662.2006
  Lanot A et al. The glucosyltransferase UGT72E2 is responsible for monolignol 4-O-glucoside production in Arabidopsis thaliana. Plant J 48:286-95 (2006) doi:10.1111/j.1365-313X.2006.02872.x
  Muller R et al. Genome-wide analysis of the Arabidopsis leaf transcriptome reveals interaction of phosphate and sugar metabolism. Plant Physiol 143:156-71 (2007) doi:10.1104/pp.106.090167
  Oka T et al. Functional analysis of Arabidopsis thaliana RHM2/MUM4, a multidomain protein involved in UDP-D-glucose to UDP-L-rhamnose conversion. J Biol Chem 282:5389-403 (2007) doi:10.1074/jbc.M610196200
  Greenberg DE et al. Genome sequence analysis of the emerging human pathogenic acetic acid bacterium Granulibacter bethesdensis. J Bacteriol 189:8727-36 (2007) doi:10.1128/JB.00793-07
  Kotake T et al. A bifunctional enzyme with L-fucokinase and GDP-L-fucose pyrophosphorylase activities salvages free L-fucose in Arabidopsis. J Biol Chem 283:8125-35 (2008) doi:10.1074/jbc.M710078200
  Vorholter FJ et al. The genome of Xanthomonas campestris pv. campestris B100 and its use for the reconstruction of metabolic pathways involved in xanthan biosynthesis. J Biotechnol 134:33-45 (2008) doi:10.1016/j.jbiotec.2007.12.013
  Albermann C and Piepersberg W. Expression and identification of the RfbE protein from Vibrio cholerae O1 and its use for the enzymatic synthesis of GDP-D-perosamine. Glycobiology 11:655-61 (2001) doi:10.1093/glycob/11.8.655
